Ribosome - Carassius gibelio (silver crucian carp) (part 22 of 25)
KEGG pathway cgib03010
Organism: Carassius gibelio (silver crucian carp) (Eukaryotes > Animals > Fishes > Cypriniformes)
Derived from the reference map by orthology, which does not show that the pathway is active here.

## Genes
  128007828: 5S ribosomal RNA [K01981]
  128007829: 5S ribosomal RNA [K01981]
  128007830: 5S ribosomal RNA [K01981]
  128007831: 5S ribosomal RNA [K01981]
  128007832: 5S ribosomal RNA [K01981]
  128007833: 5S ribosomal RNA [K01981]
  128007834: 5S ribosomal RNA [K01981]
  128007835: 5S ribosomal RNA [K01981]
  128007836: 5S ribosomal RNA [K01981]
  128007838: 5S ribosomal RNA [K01981]
  128007839: 5S ribosomal RNA [K01981]
  128007840: 5S ribosomal RNA [K01981]
  128007841: 5S ribosomal RNA [K01981]
  128007842: 5S ribosomal RNA [K01981]
  128007843: 5S ribosomal RNA [K01981]
  128007844: 5S ribosomal RNA [K01981]
  128007845: 5S ribosomal RNA [K01981]
  128007846: 5S ribosomal RNA [K01981]
  128007847: 5S ribosomal RNA [K01981]
  128007848: 5S ribosomal RNA [K01981]
  128007849: 5S ribosomal RNA [K01981]
  128007850: 5S ribosomal RNA [K01981]
  128007851: 5S ribosomal RNA [K01981]
  128007852: 5S ribosomal RNA [K01981]
  128007854: 5S ribosomal RNA [K01981]
  128007855: 5S ribosomal RNA [K01981]
  128007856: 5S ribosomal RNA [K01981]
  128007857: 5S ribosomal RNA [K01981]
  128007858: 5S ribosomal RNA [K01981]
  128007859: 5S ribosomal RNA [K01981]
  128007860: 5S ribosomal RNA [K01981]
  128007861: 5S ribosomal RNA [K01981]
  128007862: 5S ribosomal RNA [K01981]
  128007863: 5S ribosomal RNA [K01981]
  128007864: 5S ribosomal RNA [K01981]
  128007865: 5S ribosomal RNA [K01981]
  128007866: 5S ribosomal RNA [K01981]
  128007867: 5S ribosomal RNA [K01981]
  128007868: 5S ribosomal RNA [K01981]
  128007869: 5S ribosomal RNA [K01981]
  128007870: 5S ribosomal RNA [K01981]
  128007871: 5S ribosomal RNA [K01981]
  128007872: 5S ribosomal RNA [K01981]
  128007873: 5S ribosomal RNA [K01981]
  128007874: 5S ribosomal RNA [K01981]
  128007875: 5S ribosomal RNA [K01981]
  128007876: 5S ribosomal RNA [K01981]
  128007877: 5S ribosomal RNA [K01981]
  128007878: 5S ribosomal RNA [K01981]
  128007880: 5S ribosomal RNA [K01981]
  128007881: 5S ribosomal RNA [K01981]
  128007882: 5S ribosomal RNA [K01981]
  128007883: 5S ribosomal RNA [K01981]
  128007884: 5S ribosomal RNA [K01981]
  128007885: 5S ribosomal RNA [K01981]
  128007886: 5S ribosomal RNA [K01981]
  128007887: 5S ribosomal RNA [K01981]
  128007888: 5S ribosomal RNA [K01981]
  128007889: 5S ribosomal RNA [K01981]
  128007890: 5S ribosomal RNA [K01981]
  128007891: 5S ribosomal RNA [K01981]
  128007892: 5S ribosomal RNA [K01981]
  128007893: 5S ribosomal RNA [K01981]
  128007894: 5S ribosomal RNA [K01981]
  128007895: 5S ribosomal RNA [K01981]
  128007896: 5S ribosomal RNA [K01981]
  128007897: 5S ribosomal RNA [K01981]
  128007898: 5S ribosomal RNA [K01981]
  128007899: 5S ribosomal RNA [K01981]
  128007900: 5S ribosomal RNA [K01981]
  128007901: 5S ribosomal RNA [K01981]
  128007902: 5S ribosomal RNA [K01981]
  128007903: 5S ribosomal RNA [K01981]
  128007904: 5S ribosomal RNA [K01981]
  128007906: 5S ribosomal RNA [K01981]
  128007907: 5S ribosomal RNA [K01981]
  128007908: 5S ribosomal RNA [K01981]
  128007909: 5S ribosomal RNA [K01981]
  128007910: 5S ribosomal RNA [K01981]
  128007911: 5S ribosomal RNA [K01981]
  128007912: 5S ribosomal RNA [K01981]
  128007913: 5S ribosomal RNA [K01981]
  128007914: 5S ribosomal RNA [K01981]
  128007915: 5S ribosomal RNA [K01981]
  128007916: 5S ribosomal RNA [K01981]
  128007917: 5S ribosomal RNA [K01981]
  128007918: 5S ribosomal RNA [K01981]
  128007919: 5S ribosomal RNA [K01981]
  128007920: 5S ribosomal RNA [K01981]
  128007922: 5S ribosomal RNA [K01981]
  128007923: 5S ribosomal RNA [K01981]
  128007924: 5S ribosomal RNA [K01981]
  128007925: 5S ribosomal RNA [K01981]
  128007926: 5S ribosomal RNA [K01981]
  128007928: 5S ribosomal RNA [K01981]
  128007929: 5S ribosomal RNA [K01981]
  128007930: 5S ribosomal RNA [K01981]
  128007931: 5S ribosomal RNA [K01981]
  128007932: 5S ribosomal RNA [K01981]
  128007933: 5S ribosomal RNA [K01981]
  128007934: 5S ribosomal RNA [K01981]
  128007935: 5S ribosomal RNA [K01981]
  128007936: 5S ribosomal RNA [K01981]
  128007937: 5S ribosomal RNA [K01981]
  128007938: 5S ribosomal RNA [K01981]
  128007939: 5S ribosomal RNA [K01981]
  128007940: 5S ribosomal RNA [K01981]
  128007941: 5S ribosomal RNA [K01981]
  128007942: 5S ribosomal RNA [K01981]
  128007943: 5S ribosomal RNA [K01981]
  128007944: 5S ribosomal RNA [K01981]
  128007945: 5S ribosomal RNA [K01981]
  128007946: 5S ribosomal RNA [K01981]
  128007947: 5S ribosomal RNA [K01981]
  128007948: 5S ribosomal RNA [K01981]
  128007949: 5S ribosomal RNA [K01981]
  128007950: 5S ribosomal RNA [K01981]
  128007951: 5S ribosomal RNA [K01981]
  128007952: 5S ribosomal RNA [K01981]
  128007953: 5S ribosomal RNA [K01981]
  128007954: 5S ribosomal RNA [K01981]
  128007955: 5S ribosomal RNA [K01981]
  128007956: 5S ribosomal RNA [K01981]
  128007957: 5S ribosomal RNA [K01981]
  128007959: 5S ribosomal RNA [K01981]
  128007960: 5S ribosomal RNA [K01981]
  128007961: 5S ribosomal RNA [K01981]
  128007962: 5S ribosomal RNA [K01981]
  128007963: 5S ribosomal RNA [K01981]
  128007964: 5S ribosomal RNA [K01981]
  128007965: 5S ribosomal RNA [K01981]
  128007966: 5S ribosomal RNA [K01981]
  128007967: 5S ribosomal RNA [K01981]
  128007968: 5S ribosomal RNA [K01981]
  128007969: 5S ribosomal RNA [K01981]
  128007970: 5S ribosomal RNA [K01981]
  128007971: 5S ribosomal RNA [K01981]
  128007972: 5S ribosomal RNA [K01981]
  128007973: 5S ribosomal RNA [K01981]
  128007974: 5S ribosomal RNA [K01981]
  128007975: 5S ribosomal RNA [K01981]
  128007976: 5S ribosomal RNA [K01981]
  128007977: 5S ribosomal RNA [K01981]
  128007978: 5S ribosomal RNA [K01981]
  128007979: 5S ribosomal RNA [K01981]
  128007980: 5S ribosomal RNA [K01981]
  128007981: 5S ribosomal RNA [K01981]
  128007982: 5S ribosomal RNA [K01981]
  128007983: 5S ribosomal RNA [K01981]
  128007985: 5S ribosomal RNA [K01981]
  128007986: 5S ribosomal RNA [K01981]
  128007987: 5S ribosomal RNA [K01981]
  128007988: 5S ribosomal RNA [K01981]
  128007989: 5S ribosomal RNA [K01981]
  128007990: 5S ribosomal RNA [K01981]
  128007991: 5S ribosomal RNA [K01981]
  128007992: 5S ribosomal RNA [K01981]
  128007993: 5S ribosomal RNA [K01981]
  128007994: 5S ribosomal RNA [K01981]
  128007995: 5S ribosomal RNA [K01981]
  128007996: 5S ribosomal RNA [K01981]
  128007997: 5S ribosomal RNA [K01981]
  128007998: 5S ribosomal RNA [K01981]
  128007999: 5S ribosomal RNA [K01981]
  128008001: 5S ribosomal RNA [K01981]
  128008002: 5S ribosomal RNA [K01981]
  128008003: 5S ribosomal RNA [K01981]
  128008004: 5S ribosomal RNA [K01981]
  128008005: 5S ribosomal RNA [K01981]
  128008006: 5S ribosomal RNA [K01981]
  128008007: 5S ribosomal RNA [K01981]
  128008008: 5S ribosomal RNA [K01981]
  128008009: 5S ribosomal RNA [K01981]
  128008010: 5S ribosomal RNA [K01981]
  128008011: 5S ribosomal RNA [K01981]
  128008012: 5S ribosomal RNA [K01981]
  128008013: 5S ribosomal RNA [K01981]
  128008014: 5S ribosomal RNA [K01981]
  128008015: 5S ribosomal RNA [K01981]
  128008017: 5S ribosomal RNA [K01981]
  128008018: 5S ribosomal RNA [K01981]
  128008019: 5S ribosomal RNA [K01981]
  128008020: 5S ribosomal RNA [K01981]
  128008021: 5S ribosomal RNA [K01981]
  128008022: 5S ribosomal RNA [K01981]
  128008023: 5S ribosomal RNA [K01981]
  128008024: 5S ribosomal RNA [K01981]
  128008025: 5S ribosomal RNA [K01981]
  128008026: 5S ribosomal RNA [K01981]
  128008027: 5S ribosomal RNA [K01981]
  128008028: 5S ribosomal RNA [K01981]
  128008029: 5S ribosomal RNA [K01981]
  128008030: 5S ribosomal RNA [K01981]
  128008031: 5S ribosomal RNA [K01981]
  128008034: 5S ribosomal RNA [K01981]
  128008035: 5S ribosomal RNA [K01981]
  128008036: 5S ribosomal RNA [K01981]
  128008037: 5S ribosomal RNA [K01981]
  128008038: 5S ribosomal RNA [K01981]
  128008039: 5S ribosomal RNA [K01981]
  128008040: 5S ribosomal RNA [K01981]
  128008041: 5S ribosomal RNA [K01981]
  128008042: 5S ribosomal RNA [K01981]
  128008043: 5S ribosomal RNA [K01981]
  128008044: 5S ribosomal RNA [K01981]
  128008045: 5S ribosomal RNA [K01981]
  128008046: 5S ribosomal RNA [K01981]
  128008047: 5S ribosomal RNA [K01981]
  128008048: 5S ribosomal RNA [K01981]
  128008049: 5S ribosomal RNA [K01981]
  128008050: 5S ribosomal RNA [K01981]
  128008051: 5S ribosomal RNA [K01981]
  128008052: 5S ribosomal RNA [K01981]
  128008053: 5S ribosomal RNA [K01981]
  128008054: 5S ribosomal RNA [K01981]
  128008055: 5S ribosomal RNA [K01981]
  128008056: 5S ribosomal RNA [K01981]
  128008057: 5S ribosomal RNA [K01981]
  128008058: 5S ribosomal RNA [K01981]
  128008059: 5S ribosomal RNA [K01981]
  128008060: 5S ribosomal RNA [K01981]
  128008061: 5S ribosomal RNA [K01981]
  128008062: 5S ribosomal RNA [K01981]
  128008063: 5S ribosomal RNA [K01981]
  128008064: 5S ribosomal RNA [K01981]
  128008065: 5S ribosomal RNA [K01981]
  128008066: 5S ribosomal RNA [K01981]
  128008067: 5S ribosomal RNA [K01981]
  128008068: 5S ribosomal RNA [K01981]
  128008069: 5S ribosomal RNA [K01981]
  128008070: 5S ribosomal RNA [K01981]
  128008071: 5S ribosomal RNA [K01981]
  128008072: 5S ribosomal RNA [K01981]
  128008073: 5S ribosomal RNA [K01981]
  128008074: 5S ribosomal RNA [K01981]
  128008075: 5S ribosomal RNA [K01981]
  128008076: 5S ribosomal RNA [K01981]
  128008077: 5S ribosomal RNA [K01981]
  128008078: 5S ribosomal RNA [K01981]
  128008079: 5S ribosomal RNA [K01981]
  128008080: 5S ribosomal RNA [K01981]
  128008081: 5S ribosomal RNA [K01981]
  128008082: 5S ribosomal RNA [K01981]
  128008083: 5S ribosomal RNA [K01981]
  128008084: 5S ribosomal RNA [K01981]
  128008085: 5S ribosomal RNA [K01981]
  128008086: 5S ribosomal RNA [K01981]
  128008087: 5S ribosomal RNA [K01981]
  128008088: 5S ribosomal RNA [K01981]
  128008089: 5S ribosomal RNA [K01981]
  128008090: 5S ribosomal RNA [K01981]
  128008091: 5S ribosomal RNA [K01981]
  128008092: 5S ribosomal RNA [K01981]
  128008093: 5S ribosomal RNA [K01981]
  128008094: 5S ribosomal RNA [K01981]
  128008095: 5S ribosomal RNA [K01981]
  128008096: 5S ribosomal RNA [K01981]
  128008097: 5S ribosomal RNA [K01981]
  128008098: 5S ribosomal RNA [K01981]
  128008099: 5S ribosomal RNA [K01981]
  128008100: 5S ribosomal RNA [K01981]
  128008101: 5S ribosomal RNA [K01981]
  128008102: 5S ribosomal RNA [K01981]
  128008103: 5S ribosomal RNA [K01981]
  128008104: 5S ribosomal RNA [K01981]
  128008105: 5S ribosomal RNA [K01981]
  128008106: 5S ribosomal RNA [K01981]
  128008107: 5S ribosomal RNA [K01981]
  128008108: 5S ribosomal RNA [K01981]
  128008109: 5S ribosomal RNA [K01981]
  128008110: 5S ribosomal RNA [K01981]
  128008111: 5S ribosomal RNA [K01981]
  128008112: 5S ribosomal RNA [K01981]
  128008113: 5S ribosomal RNA [K01981]
  128008114: 5S ribosomal RNA [K01981]
  128008115: 5S ribosomal RNA [K01981]
  128008116: 5S ribosomal RNA [K01981]
  128008117: 5S ribosomal RNA [K01981]
  128008118: 5S ribosomal RNA [K01981]
  128008120: 5S ribosomal RNA [K01981]
  128008121: 5S ribosomal RNA [K01981]
  128008122: 5S ribosomal RNA [K01981]
  128008123: 5S ribosomal RNA [K01981]
  128008124: 5S ribosomal RNA [K01981]
  128008125: 5S ribosomal RNA [K01981]
  128008126: 5S ribosomal RNA [K01981]
  128008127: 5S ribosomal RNA [K01981]
  128008128: 5S ribosomal RNA [K01981]
  128008129: 5S ribosomal RNA [K01981]
  128008130: 5S ribosomal RNA [K01981]
  128008131: 5S ribosomal RNA [K01981]
  128008132: 5S ribosomal RNA [K01981]
  128008133: 5S ribosomal RNA [K01981]
  128008134: 5S ribosomal RNA [K01981]
  128008136: 5S ribosomal RNA [K01981]
  128008137: 5S ribosomal RNA [K01981]
  128008138: 5S ribosomal RNA [K01981]
  128008139: 5S ribosomal RNA [K01981]
  128008140: 5S ribosomal RNA [K01981]
  128008141: 5S ribosomal RNA [K01981]
  128008142: 5S ribosomal RNA [K01981]
  128008143: 5S ribosomal RNA [K01981]
  128008144: 5S ribosomal RNA [K01981]
  128008145: 5S ribosomal RNA [K01981]
  128008146: 5S ribosomal RNA [K01981]
  128008147: 5S ribosomal RNA [K01981]
  128008148: 5S ribosomal RNA [K01981]
  128008149: 5S ribosomal RNA [K01981]
  128008150: 5S ribosomal RNA [K01981]
  128008151: 5S ribosomal RNA [K01981]
  128008152: 5S ribosomal RNA [K01981]
  128008153: 5S ribosomal RNA [K01981]
  128008154: 5S ribosomal RNA [K01981]
  128008155: 5S ribosomal RNA [K01981]
  128008156: 5S ribosomal RNA [K01981]
  128008157: 5S ribosomal RNA [K01981]
  128008158: 5S ribosomal RNA [K01981]
  128008159: 5S ribosomal RNA [K01981]
  128008160: 5S ribosomal RNA [K01981]
  128008161: 5S ribosomal RNA [K01981]
  128008162: 5S ribosomal RNA [K01981]
  128008163: 5S ribosomal RNA [K01981]
  128008164: 5S ribosomal RNA [K01981]
  128008165: 5S ribosomal RNA [K01981]
  128008166: 5S ribosomal RNA [K01981]
  128008167: 5S ribosomal RNA [K01981]
  128008168: 5S ribosomal RNA [K01981]
  128008169: 5S ribosomal RNA [K01981]
  128008170: 5S ribosomal RNA [K01981]
  128008171: 5S ribosomal RNA [K01981]
  128008172: 5S ribosomal RNA [K01981]
  128008173: 5S ribosomal RNA [K01981]
  128008174: 5S ribosomal RNA [K01981]
  128008175: 5S ribosomal RNA [K01981]
  128008176: 5S ribosomal RNA [K01981]
  128008177: 5S ribosomal RNA [K01981]
  128008178: 5S ribosomal RNA [K01981]
  128008179: 5S ribosomal RNA [K01981]
  128008180: 5S ribosomal RNA [K01981]
  128008181: 5S ribosomal RNA [K01981]
  128008182: 5S ribosomal RNA [K01981]
  128008183: 5S ribosomal RNA [K01981]
  128008184: 5S ribosomal RNA [K01981]
  128008185: 5S ribosomal RNA [K01981]
  128008186: 5S ribosomal RNA [K01981]
  128008187: 5S ribosomal RNA [K01981]
  128008188: 5S ribosomal RNA [K01981]
  128008189: 5S ribosomal RNA [K01981]
  128008190: 5S ribosomal RNA [K01981]
  128008192: 5S ribosomal RNA [K01981]
  128008193: 5S ribosomal RNA [K01981]
  128008194: 5S ribosomal RNA [K01981]
  128008195: 5S ribosomal RNA [K01981]
  128008196: 5S ribosomal RNA [K01981]
  128008197: 5S ribosomal RNA [K01981]
  128008198: 5S ribosomal RNA [K01981]
  128008199: 5S ribosomal RNA [K01981]
  128008200: 5S ribosomal RNA [K01981]
  128008201: 5S ribosomal RNA [K01981]
  128008202: 5S ribosomal RNA [K01981]
  128008203: 5S ribosomal RNA [K01981]
  128008204: 5S ribosomal RNA [K01981]
  128008205: 5S ribosomal RNA [K01981]
  128008206: 5S ribosomal RNA [K01981]
  128008208: 5S ribosomal RNA [K01981]
  128008209: 5S ribosomal RNA [K01981]
  128008210: 5S ribosomal RNA [K01981]
  128008211: 5S ribosomal RNA [K01981]
  128008212: 5S ribosomal RNA [K01981]
  128008213: 5S ribosomal RNA [K01981]
  128008214: 5S ribosomal RNA [K01981]
  128008215: 5S ribosomal RNA [K01981]
  128008216: 5S ribosomal RNA [K01981]
  128008217: 5S ribosomal RNA [K01981]
  128008218: 5S ribosomal RNA [K01981]
  128008219: 5S ribosomal RNA [K01981]
  128008220: 5S ribosomal RNA [K01981]
  128008221: 5S ribosomal RNA [K01981]
  128008222: 5S ribosomal RNA [K01981]
  128008224: 5S ribosomal RNA [K01981]
  128008225: 5S ribosomal RNA [K01981]
  128008226: 5S ribosomal RNA [K01981]
  128008227: 5S ribosomal RNA [K01981]
  128008228: 5S ribosomal RNA [K01981]
  128008229: 5S ribosomal RNA [K01981]
  128008230: 5S ribosomal RNA [K01981]
  128008231: 5S ribosomal RNA [K01981]
  128008232: 5S ribosomal RNA [K01981]
  128008233: 5S ribosomal RNA [K01981]
  128008235: 5S ribosomal RNA [K01981]
  128008236: 5S ribosomal RNA [K01981]
  128008237: 5S ribosomal RNA [K01981]
  128008238: 5S ribosomal RNA [K01981]
  128008239: 5S ribosomal RNA [K01981]
  128008241: 5S ribosomal RNA [K01981]
  128008242: 5S ribosomal RNA [K01981]
  128008243: 5S ribosomal RNA [K01981]
  128008244: 5S ribosomal RNA [K01981]
  128008245: 5S ribosomal RNA [K01981]
  128008246: 5S ribosomal RNA [K01981]
  128008247: 5S ribosomal RNA [K01981]
  128008248: 5S ribosomal RNA [K01981]
  128008249: 5S ribosomal RNA [K01981]
  128008250: 5S ribosomal RNA [K01981]
  128008252: 5S ribosomal RNA [K01981]
  128008253: 5S ribosomal RNA [K01981]
  128008254: 5S ribosomal RNA [K01981]
  128008255: 5S ribosomal RNA [K01981]
  128008256: 5S ribosomal RNA [K01981]
  128008257: 5S ribosomal RNA [K01981]
  128008258: 5S ribosomal RNA [K01981]
  128008259: 5S ribosomal RNA [K01981]
  128008260: 5S ribosomal RNA [K01981]
  128008261: 5S ribosomal RNA [K01981]
  128008262: 5S ribosomal RNA [K01981]
  128008263: 5S ribosomal RNA [K01981]
  128008264: 5S ribosomal RNA [K01981]
  128008265: 5S ribosomal RNA [K01981]
  128008266: 5S ribosomal RNA [K01981]
  128008267: 5S ribosomal RNA [K01981]
  128008268: 5S ribosomal RNA [K01981]
  128008269: 5S ribosomal RNA [K01981]
  128008270: 5S ribosomal RNA [K01981]
  128008271: 5S ribosomal RNA [K01981]
  128008272: 5S ribosomal RNA [K01981]
  128008273: 5S ribosomal RNA [K01981]
  128008274: 5S ribosomal RNA [K01981]
  128008275: 5S ribosomal RNA [K01981]
  128008276: 5S ribosomal RNA [K01981]
  128008277: 5S ribosomal RNA [K01981]
  128008278: 5S ribosomal RNA [K01981]
  128008279: 5S ribosomal RNA [K01981]
  128008280: 5S ribosomal RNA [K01981]
  128008281: 5S ribosomal RNA [K01981]
  128008282: 5S ribosomal RNA [K01981]
  128008283: 5S ribosomal RNA [K01981]
  128008284: 5S ribosomal RNA [K01981]
  128008285: 5S ribosomal RNA [K01981]
  128008286: 5S ribosomal RNA [K01981]
  128008287: 5S ribosomal RNA [K01981]
  128008288: 5S ribosomal RNA [K01981]
  128008289: 5S ribosomal RNA [K01981]
  128008290: 5S ribosomal RNA [K01981]
  128008291: 5S ribosomal RNA [K01981]
  128008292: 5S ribosomal RNA [K01981]
  128008293: 5S ribosomal RNA [K01981]
  128008294: 5S ribosomal RNA [K01981]
  128008295: 5S ribosomal RNA [K01981]
  128008296: 5S ribosomal RNA [K01981]
  128008297: 5S ribosomal RNA [K01981]
  128008298: 5S ribosomal RNA [K01981]
  128008299: 5S ribosomal RNA [K01981]
  128008300: 5S ribosomal RNA [K01981]
  128008301: 5S ribosomal RNA [K01981]
  128008302: 5S ribosomal RNA [K01981]
  128008303: 5S ribosomal RNA [K01981]
  128008304: 5S ribosomal RNA [K01981]
  128008305: 5S ribosomal RNA [K01981]
  128008306: 5S ribosomal RNA [K01981]
  128008307: 5S ribosomal RNA [K01981]
  128008308: 5S ribosomal RNA [K01981]
  128008309: 5S ribosomal RNA [K01981]
  128008310: 5S ribosomal RNA [K01981]
  128008311: 5S ribosomal RNA [K01981]
  128008312: 5S ribosomal RNA [K01981]
  128008313: 5S ribosomal RNA [K01981]
  128008314: 5S ribosomal RNA [K01981]
  128008315: 5S ribosomal RNA [K01981]
  128008316: 5S ribosomal RNA [K01981]
  128008317: 5S ribosomal RNA [K01981]
  128008318: 5S ribosomal RNA [K01981]
  128008319: 5S ribosomal RNA [K01981]
  128008320: 5S ribosomal RNA [K01981]
  128008321: 5S ribosomal RNA [K01981]
  128008322: 5S ribosomal RNA [K01981]
  128008323: 5S ribosomal RNA [K01981]
  128008324: 5S ribosomal RNA [K01981]
  128008325: 5S ribosomal RNA [K01981]
  128008326: 5S ribosomal RNA [K01981]
  128008327: 5S ribosomal RNA [K01981]
  128008328: 5S ribosomal RNA [K01981]
  128008329: 5S ribosomal RNA [K01981]
  128008330: 5S ribosomal RNA [K01981]
  128008331: 5S ribosomal RNA [K01981]
  128008332: 5S ribosomal RNA [K01981]
  128008333: 5S ribosomal RNA [K01981]
  128008334: 5S ribosomal RNA [K01981]
  128008335: 5S ribosomal RNA [K01981]
  128008336: 5S ribosomal RNA [K01981]
  128008337: 5S ribosomal RNA [K01981]
  128008338: 5S ribosomal RNA [K01981]
  128008339: 5S ribosomal RNA [K01981]
  128008340: 5S ribosomal RNA [K01981]
  128008341: 5S ribosomal RNA [K01981]
  128008342: 5S ribosomal RNA [K01981]
  128008343: 5S ribosomal RNA [K01981]
  128008344: 5S ribosomal RNA [K01981]
  128008345: 5S ribosomal RNA [K01981]
  128008346: 5S ribosomal RNA [K01981]
  128008347: 5S ribosomal RNA [K01981]
  128008348: 5S ribosomal RNA [K01981]
  128008349: 5S ribosomal RNA [K01981]
  128008350: 5S ribosomal RNA [K01981]
  128008351: 5S ribosomal RNA [K01981]
  128008352: 5S ribosomal RNA [K01981]
  128008353: 5S ribosomal RNA [K01981]
  128008354: 5S ribosomal RNA [K01981]
  128008355: 5S ribosomal RNA [K01981]
  128008356: 5S ribosomal RNA [K01981]
  128008358: 5S ribosomal RNA [K01981]
  128008359: 5S ribosomal RNA [K01981]
  128008360: 5S ribosomal RNA [K01981]
  128008361: 5S ribosomal RNA [K01981]
  128008362: 5S ribosomal RNA [K01981]
  128008363: 5S ribosomal RNA [K01981]
  128008364: 5S ribosomal RNA [K01981]
  128008365: 5S ribosomal RNA [K01981]
  128008366: 5S ribosomal RNA [K01981]
  128008367: 5S ribosomal RNA [K01981]
  128008368: 5S ribosomal RNA [K01981]
  128008369: 5S ribosomal RNA [K01981]
  128008370: 5S ribosomal RNA [K01981]
  128008371: 5S ribosomal RNA [K01981]
  128008372: 5S ribosomal RNA [K01981]
  128008374: 5S ribosomal RNA [K01981]
  128008375: 5S ribosomal RNA [K01981]
  128008376: 5S ribosomal RNA [K01981]
  128008377: 5S ribosomal RNA [K01981]
  128008378: 5S ribosomal RNA [K01981]
  128008379: 5S ribosomal RNA [K01981]
  128008380: 5S ribosomal RNA [K01981]
  128008381: 5S ribosomal RNA [K01981]
  128008382: 5S ribosomal RNA [K01981]
  128008383: 5S ribosomal RNA [K01981]
  128008384: 5S ribosomal RNA [K01981]
  128008385: 5S ribosomal RNA [K01981]
  128008386: 5S ribosomal RNA [K01981]
  128008387: 5S ribosomal RNA [K01981]
  128008388: 5S ribosomal RNA [K01981]
  128008390: 5S ribosomal RNA [K01981]
  128008391: 5S ribosomal RNA [K01981]
  128008392: 5S ribosomal RNA [K01981]
  128008393: 5S ribosomal RNA [K01981]
  128008394: 5S ribosomal RNA [K01981]
  128008396: 5S ribosomal RNA [K01981]
  128008397: 5S ribosomal RNA [K01981]
  128008398: 5S ribosomal RNA [K01981]
  128008399: 5S ribosomal RNA [K01981]
  128008400: 5S ribosomal RNA [K01981]
  128008401: 5S ribosomal RNA [K01981]
  128008402: 5S ribosomal RNA [K01981]
  128008403: 5S ribosomal RNA [K01981]
  128008404: 5S ribosomal RNA [K01981]
  128008405: 5S ribosomal RNA [K01981]
  128008407: 5S ribosomal RNA [K01981]
  128008408: 5S ribosomal RNA [K01981]
  128008409: 5S ribosomal RNA [K01981]
  128008410: 5S ribosomal RNA [K01981]
  128008411: 5S ribosomal RNA [K01981]
  128008412: 5S ribosomal RNA [K01981]
  128008413: 5S ribosomal RNA [K01981]
  128008414: 5S ribosomal RNA [K01981]
  128008415: 5S ribosomal RNA [K01981]
  128008416: 5S ribosomal RNA [K01981]
  128008418: 5S ribosomal RNA [K01981]
  128008419: 5S ribosomal RNA [K01981]
  128008420: 5S ribosomal RNA [K01981]
  128008421: 5S ribosomal RNA [K01981]
  128008422: 5S ribosomal RNA [K01981]
  128008423: 5S ribosomal RNA [K01981]
  128008424: 5S ribosomal RNA [K01981]
  128008425: 5S ribosomal RNA [K01981]
  128008426: 5S ribosomal RNA [K01981]
  128008427: 5S ribosomal RNA [K01981]
  128008428: 5S ribosomal RNA [K01981]
  128008429: 5S ribosomal RNA [K01981]
  128008430: 5S ribosomal RNA [K01981]
  128008431: 5S ribosomal RNA [K01981]
  128008432: 5S ribosomal RNA [K01981]
  128008433: 5S ribosomal RNA [K01981]
  128008434: 5S ribosomal RNA [K01981]
  128008435: 5S ribosomal RNA [K01981]
  128008436: 5S ribosomal RNA [K01981]
  128008437: 5S ribosomal RNA [K01981]
  128008438: 5S ribosomal RNA [K01981]
  128008439: 5S ribosomal RNA [K01981]
  128008440: 5S ribosomal RNA [K01981]
  128008441: 5S ribosomal RNA [K01981]
  128008442: 5S ribosomal RNA [K01981]
  128008443: 5S ribosomal RNA [K01981]
  128008444: 5S ribosomal RNA [K01981]
  128008445: 5S ribosomal RNA [K01981]
  128008446: 5S ribosomal RNA [K01981]
  128008447: 5S ribosomal RNA [K01981]
  128008448: 5S ribosomal RNA [K01981]
  128008449: 5S ribosomal RNA [K01981]
  128008450: 5S ribosomal RNA [K01981]
  128008451: 5S ribosomal RNA [K01981]
  128008452: 5S ribosomal RNA [K01981]
  128008453: 5S ribosomal RNA [K01981]
  128008454: 5S ribosomal RNA [K01981]
  128008455: 5S ribosomal RNA [K01981]
  128008456: 5S ribosomal RNA [K01981]
  128008457: 5S ribosomal RNA [K01981]
  128008459: 5S ribosomal RNA [K01981]
  128008460: 5S ribosomal RNA [K01981]
  128008461: 5S ribosomal RNA [K01981]
  128008462: 5S ribosomal RNA [K01981]
  128008463: 5S ribosomal RNA [K01981]
  128008464: 5S ribosomal RNA [K01981]
  128008465: 5S ribosomal RNA [K01981]
  128008466: 5S ribosomal RNA [K01981]
  128008467: 5S ribosomal RNA [K01981]
  128008468: 5S ribosomal RNA [K01981]
  128008469: 5S ribosomal RNA [K01981]
  128008470: 5S ribosomal RNA [K01981]
  128008471: 5S ribosomal RNA [K01981]
  128008472: 5S ribosomal RNA [K01981]
  128008473: 5S ribosomal RNA [K01981]
  128008475: 5S ribosomal RNA [K01981]
  128008476: 5S ribosomal RNA [K01981]
  128008477: 5S ribosomal RNA [K01981]
  128008478: 5S ribosomal RNA [K01981]
  128008479: 5S ribosomal RNA [K01981]
  128008480: 5S ribosomal RNA [K01981]
  128008481: 5S ribosomal RNA [K01981]
  128008482: 5S ribosomal RNA [K01981]
  128008483: 5S ribosomal RNA [K01981]
  128008484: 5S ribosomal RNA [K01981]
  128008485: 5S ribosomal RNA [K01981]
  128008486: 5S ribosomal RNA [K01981]
  128008487: 5S ribosomal RNA [K01981]
  128008488: 5S ribosomal RNA [K01981]
  128008489: 5S ribosomal RNA [K01981]
  128008491: 5S ribosomal RNA [K01981]
  128008492: 5S ribosomal RNA [K01981]
  128008493: 5S ribosomal RNA [K01981]
  128008494: 5S ribosomal RNA [K01981]
  128008495: 5S ribosomal RNA [K01981]
  128008496: 5S ribosomal RNA [K01981]
  128008497: 5S ribosomal RNA [K01981]
  128008498: 5S ribosomal RNA [K01981]
  128008499: 5S ribosomal RNA [K01981]
  128008500: 5S ribosomal RNA [K01981]
  128008502: 5S ribosomal RNA [K01981]
  128008503: 5S ribosomal RNA [K01981]
  128008504: 5S ribosomal RNA [K01981]
  128008505: 5S ribosomal RNA [K01981]
  128008506: 5S ribosomal RNA [K01981]
  128008507: 5S ribosomal RNA [K01981]
  128008508: 5S ribosomal RNA [K01981]
  128008509: 5S ribosomal RNA [K01981]
  128008510: 5S ribosomal RNA [K01981]
  128008511: 5S ribosomal RNA [K01981]
  128008512: 5S ribosomal RNA [K01981]
  128008513: 5S ribosomal RNA [K01981]
  128008514: 5S ribosomal RNA [K01981]
  128008515: 5S ribosomal RNA [K01981]
  128008516: 5S ribosomal RNA [K01981]
  128008518: 5S ribosomal RNA [K01981]
  128008519: 5S ribosomal RNA [K01981]
  128008520: 5S ribosomal RNA [K01981]
  128008521: 5S ribosomal RNA [K01981]
  128008522: 5S ribosomal RNA [K01981]
  128008523: 5S ribosomal RNA [K01981]
  128008524: 5S ribosomal RNA [K01981]
  128008525: 5S ribosomal RNA [K01981]
  128008526: 5S ribosomal RNA [K01981]
  128008527: 5S ribosomal RNA [K01981]
  128008528: 5S ribosomal RNA [K01981]
  128008529: 5S ribosomal RNA [K01981]
  128008530: 5S ribosomal RNA [K01981]
  128008531: 5S ribosomal RNA [K01981]
  128008532: 5S ribosomal RNA [K01981]
  128008533: 5S ribosomal RNA [K01981]
  128008534: 5S ribosomal RNA [K01981]
  128008535: 5S ribosomal RNA [K01981]
  128008536: 5S ribosomal RNA [K01981]
  128008537: 5S ribosomal RNA [K01981]
  128008538: 5S ribosomal RNA [K01981]
  128008539: 5S ribosomal RNA [K01981]
  128008540: 5S ribosomal RNA [K01981]
  128008541: 5S ribosomal RNA [K01981]
  128008542: 5S ribosomal RNA [K01981]
  128008544: 5S ribosomal RNA [K01981]
  128008545: 5S ribosomal RNA [K01981]
  128008546: 5S ribosomal RNA [K01981]
  128008547: 5S ribosomal RNA [K01981]
  128008548: 5S ribosomal RNA [K01981]
  128008549: 5S ribosomal RNA [K01981]
  128008550: 5S ribosomal RNA [K01981]
  128008551: 5S ribosomal RNA [K01981]
  128008552: 5S ribosomal RNA [K01981]
  128008553: 5S ribosomal RNA [K01981]
  128008554: 5S ribosomal RNA [K01981]
  128008555: 5S ribosomal RNA [K01981]
  128008556: 5S ribosomal RNA [K01981]
  128008557: 5S ribosomal RNA [K01981]
  128008558: 5S ribosomal RNA [K01981]
  128008560: 5S ribosomal RNA [K01981]
  128008561: 5S ribosomal RNA [K01981]
  128008562: 5S ribosomal RNA [K01981]
  128008563: 5S ribosomal RNA [K01981]
  128008564: 5S ribosomal RNA [K01981]
  128008565: 5S ribosomal RNA [K01981]
  128008566: 5S ribosomal RNA [K01981]
  128008567: 5S ribosomal RNA [K01981]
  128008568: 5S ribosomal RNA [K01981]
  128008569: 5S ribosomal RNA [K01981]
  128008570: 5S ribosomal RNA [K01981]
  128008571: 5S ribosomal RNA [K01981]
  128008572: 5S ribosomal RNA [K01981]
  128008573: 5S ribosomal RNA [K01981]
  128008574: 5S ribosomal RNA [K01981]
  128008575: 5S ribosomal RNA [K01981]
  128008576: 5S ribosomal RNA [K01981]
  128008577: 5S ribosomal RNA [K01981]
  128008578: 5S ribosomal RNA [K01981]
  128008579: 5S ribosomal RNA [K01981]
  128008580: 5S ribosomal RNA [K01981]
  128008581: 5S ribosomal RNA [K01981]
  128008582: 5S ribosomal RNA [K01981]
  128008583: 5S ribosomal RNA [K01981]
  128008584: 5S ribosomal RNA [K01981]
  128008585: 5S ribosomal RNA [K01981]
  128008586: 5S ribosomal RNA [K01981]
  128008587: 5S ribosomal RNA [K01981]
  128008588: 5S ribosomal RNA [K01981]
  128008589: 5S ribosomal RNA [K01981]
  128008590: 5S ribosomal RNA [K01981]
  128008591: 5S ribosomal RNA [K01981]
  128008592: 5S ribosomal RNA [K01981]
  128008599: 5S ribosomal RNA [K01981]
  128008600: 5S ribosomal RNA [K01981]
  128008601: 5S ribosomal RNA [K01981]
  128008602: 5S ribosomal RNA [K01981]
  128008603: 5S ribosomal RNA [K01981]
  128008604: 5S ribosomal RNA [K01981]
  128008606: 5S ribosomal RNA [K01981]
  128008607: 5S ribosomal RNA [K01981]
  128008608: 5S ribosomal RNA [K01981]
  128008609: 5S ribosomal RNA [K01981]
  128008610: 5S ribosomal RNA [K01981]
  128008611: 5S ribosomal RNA [K01981]
  128008612: 5S ribosomal RNA [K01981]
  128008613: 5S ribosomal RNA [K01981]
  128008614: 5S ribosomal RNA [K01981]
  128008615: 5S ribosomal RNA [K01981]
  128008616: 5S ribosomal RNA [K01981]
  128008617: 5S ribosomal RNA [K01981]
  128008618: 5S ribosomal RNA [K01981]
  128008619: 5S ribosomal RNA [K01981]
  128008620: 5S ribosomal RNA [K01981]
  128008621: 5S ribosomal RNA [K01981]
  128008622: 5S ribosomal RNA [K01981]
  128008623: 5S ribosomal RNA [K01981]
  128008624: 5S ribosomal RNA [K01981]
  128008625: 5S ribosomal RNA [K01981]
  128008626: 5S ribosomal RNA [K01981]
  128008627: 5S ribosomal RNA [K01981]
  128008628: 5S ribosomal RNA [K01981]
  128008629: 5S ribosomal RNA [K01981]
  128008630: 5S ribosomal RNA [K01981]
  128008631: 5S ribosomal RNA [K01981]
  128008632: 5S ribosomal RNA [K01981]
  128008633: 5S ribosomal RNA [K01981]
  128008634: 5S ribosomal RNA [K01981]
  128008635: 5S ribosomal RNA [K01981]
  128008636: 5S ribosomal RNA [K01981]
  128008637: 5S ribosomal RNA [K01981]
  128008638: 5S ribosomal RNA [K01981]
  128008639: 5S ribosomal RNA [K01981]
  128008640: 5S ribosomal RNA [K01981]
  128008642: 5S ribosomal RNA [K01981]
  128008643: 5S ribosomal RNA [K01981]
  128008644: 5S ribosomal RNA [K01981]
  128008645: 5S ribosomal RNA [K01981]
  128008646: 5S ribosomal RNA [K01981]
  128008647: 5S ribosomal RNA [K01981]
  128008648: 5S ribosomal RNA [K01981]
  128008649: 5S ribosomal RNA [K01981]
  128008650: 5S ribosomal RNA [K01981]
  128008651: 5S ribosomal RNA [K01981]
  128008652: 5S ribosomal RNA [K01981]
  128008653: 5S ribosomal RNA [K01981]
  128008654: 5S ribosomal RNA [K01981]
  128008655: 5S ribosomal RNA [K01981]
  128008656: 5S ribosomal RNA [K01981]
  128008657: 5S ribosomal RNA [K01981]
  128008658: 5S ribosomal RNA [K01981]
  128008659: 5S ribosomal RNA [K01981]
  128008660: 5S ribosomal RNA [K01981]
  128008661: 5S ribosomal RNA [K01981]
  128008662: 5S ribosomal RNA [K01981]
  128008663: 5S ribosomal RNA [K01981]
  128008664: 5S ribosomal RNA [K01981]
  128008665: 5S ribosomal RNA [K01981]
  128008666: 5S ribosomal RNA [K01981]
  128008667: 5S ribosomal RNA [K01981]
  128008668: 5S ribosomal RNA [K01981]
  128008669: 5S ribosomal RNA [K01981]
  128008670: 5S ribosomal RNA [K01981]
  128008671: 5S ribosomal RNA [K01981]
  128008672: 5S ribosomal RNA [K01981]
  128008673: 5S ribosomal RNA [K01981]
  128008674: 5S ribosomal RNA [K01981]
  128008675: 5S ribosomal RNA [K01981]
  128008676: 5S ribosomal RNA [K01981]
  128008678: 5S ribosomal RNA [K01981]
  128008679: 5S ribosomal RNA [K01981]
  128008680: 5S ribosomal RNA [K01981]
  128008681: 5S ribosomal RNA [K01981]
  128008682: 5S ribosomal RNA [K01981]
  128008683: 5S ribosomal RNA [K01981]
  128008684: 5S ribosomal RNA [K01981]
  128008685: 5S ribosomal RNA [K01981]
  128008686: 5S ribosomal RNA [K01981]
  128008687: 5S ribosomal RNA [K01981]
  128008688: 5S ribosomal RNA [K01981]
  128008689: 5S ribosomal RNA [K01981]
  128008690: 5S ribosomal RNA [K01981]
  128008691: 5S ribosomal RNA [K01981]
  128008692: 5S ribosomal RNA [K01981]
  128008694: 5S ribosomal RNA [K01981]
  128008695: 5S ribosomal RNA [K01981]
  128008696: 5S ribosomal RNA [K01981]
  128008697: 5S ribosomal RNA [K01981]
  128008698: 5S ribosomal RNA [K01981]
  128008699: 5S ribosomal RNA [K01981]
  128008700: 5S ribosomal RNA [K01981]
  128008701: 5S ribosomal RNA [K01981]
  128008702: 5S ribosomal RNA [K01981]
  128008703: 5S ribosomal RNA [K01981]
  128008704: 5S ribosomal RNA [K01981]
  128008705: 5S ribosomal RNA [K01981]
  128008706: 5S ribosomal RNA [K01981]
  128008707: 5S ribosomal RNA [K01981]
  128008708: 5S ribosomal RNA [K01981]
  128008711: 5S ribosomal RNA [K01981]
  128008712: 5S ribosomal RNA [K01981]
  128008713: 5S ribosomal RNA [K01981]
  128008714: 5S ribosomal RNA [K01981]
  128008715: 5S ribosomal RNA [K01981]
  128008716: 5S ribosomal RNA [K01981]
  128008717: 5S ribosomal RNA [K01981]
  128008718: 5S ribosomal RNA [K01981]
  128008719: 5S ribosomal RNA [K01981]
  128008720: 5S ribosomal RNA [K01981]
  128008721: 5S ribosomal RNA [K01981]
  128008722: 5S ribosomal RNA [K01981]
  128008723: 5S ribosomal RNA [K01981]
  128008724: 5S ribosomal RNA [K01981]
  128008725: 5S ribosomal RNA [K01981]
  128008727: 5S ribosomal RNA [K01981]
  128008728: 5S ribosomal RNA [K01981]
  128008729: 5S ribosomal RNA [K01981]
  128008730: 5S ribosomal RNA [K01981]
  128008731: 5S ribosomal RNA [K01981]
  128008732: 5S ribosomal RNA [K01981]
  128008733: 5S ribosomal RNA [K01981]
  128008734: 5S ribosomal RNA [K01981]
  128008735: 5S ribosomal RNA [K01981]
  128008736: 5S ribosomal RNA [K01981]
  128008737: 5S ribosomal RNA [K01981]
  128008738: 5S ribosomal RNA [K01981]
  128008739: 5S ribosomal RNA [K01981]
  128008740: 5S ribosomal RNA [K01981]
  128008741: 5S ribosomal RNA [K01981]
  128008743: 5S ribosomal RNA [K01981]
  128008744: 5S ribosomal RNA [K01981]
  128008745: 5S ribosomal RNA [K01981]
  128008746: 5S ribosomal RNA [K01981]
  128008747: 5S ribosomal RNA [K01981]
  128008748: 5S ribosomal RNA [K01981]
  128008749: 5S ribosomal RNA [K01981]
  128008750: 5S ribosomal RNA [K01981]
  128008751: 5S ribosomal RNA [K01981]
  128008752: 5S ribosomal RNA [K01981]
  128008753: 5S ribosomal RNA [K01981]
  128008754: 5S ribosomal RNA [K01981]
  128008755: 5S ribosomal RNA [K01981]
  128008756: 5S ribosomal RNA [K01981]
  128008757: 5S ribosomal RNA [K01981]
  128008758: 5S ribosomal RNA [K01981]
  128008759: 5S ribosomal RNA [K01981]
  128008760: 5S ribosomal RNA [K01981]
  128008761: 5S ribosomal RNA [K01981]
  128008762: 5S ribosomal RNA [K01981]
  128008763: 5S ribosomal RNA [K01981]
  128008764: 5S ribosomal RNA [K01981]
  128008765: 5S ribosomal RNA [K01981]
  128008766: 5S ribosomal RNA [K01981]
  128008767: 5S ribosomal RNA [K01981]
  128008768: 5S ribosomal RNA [K01981]
  128008769: 5S ribosomal RNA [K01981]
  128008770: 5S ribosomal RNA [K01981]
  128008771: 5S ribosomal RNA [K01981]
  128008772: 5S ribosomal RNA [K01981]
  128008773: 5S ribosomal RNA [K01981]
  128008774: 5S ribosomal RNA [K01981]
  128008775: 5S ribosomal RNA [K01981]
  128008776: 5S ribosomal RNA [K01981]
  128008777: 5S ribosomal RNA [K01981]
  128008778: 5S ribosomal RNA [K01981]
  128008779: 5S ribosomal RNA [K01981]
  128008780: 5S ribosomal RNA [K01981]
  128008781: 5S ribosomal RNA [K01981]
  128008782: 5S ribosomal RNA [K01981]
  128008783: 5S ribosomal RNA [K01981]
  128008784: 5S ribosomal RNA [K01981]
  128008785: 5S ribosomal RNA [K01981]
  128008786: 5S ribosomal RNA [K01981]
  128008787: 5S ribosomal RNA [K01981]
  128008788: 5S ribosomal RNA [K01981]
  128008789: 5S ribosomal RNA [K01981]
  128008790: 5S ribosomal RNA [K01981]
  128008791: 5S ribosomal RNA [K01981]
  128008792: 5S ribosomal RNA [K01981]
  128008793: 5S ribosomal RNA [K01981]
  128008794: 5S ribosomal RNA [K01981]
  128008795: 5S ribosomal RNA [K01981]
  128008796: 5S ribosomal RNA [K01981]
  128008797: 5S ribosomal RNA [K01981]
  128008798: 5S ribosomal RNA [K01981]
  128008799: 5S ribosomal RNA [K01981]
  128008800: 5S ribosomal RNA [K01981]
  128008801: 5S ribosomal RNA [K01981]
  128008802: 5S ribosomal RNA [K01981]
  128008803: 5S ribosomal RNA [K01981]
  128008804: 5S ribosomal RNA [K01981]
  128008805: 5S ribosomal RNA [K01981]
  128008806: 5S ribosomal RNA [K01981]
  128008807: 5S ribosomal RNA [K01981]
  128008808: 5S ribosomal RNA [K01981]
  128008809: 5S ribosomal RNA [K01981]
  128008810: 5S ribosomal RNA [K01981]
  128008811: 5S ribosomal RNA [K01981]
  128008812: 5S ribosomal RNA [K01981]
  128008814: 5S ribosomal RNA [K01981]
  128008815: 5S ribosomal RNA [K01981]
  128008816: 5S ribosomal RNA [K01981]
  128008817: 5S ribosomal RNA [K01981]
  128008818: 5S ribosomal RNA [K01981]
  128008820: 5S ribosomal RNA [K01981]
  128008821: 5S ribosomal RNA [K01981]
  128008822: 5S ribosomal RNA [K01981]
  128008823: 5S ribosomal RNA [K01981]
  128008824: 5S ribosomal RNA [K01981]
  128008825: 5S ribosomal RNA [K01981]
  128008826: 5S ribosomal RNA [K01981]
  128008827: 5S ribosomal RNA [K01981]
  128008828: 5S ribosomal RNA [K01981]
  128008829: 5S ribosomal RNA [K01981]
  128008830: 5S ribosomal RNA [K01981]
  128008831: 5S ribosomal RNA [K01981]
  128008832: 5S ribosomal RNA [K01981]
  128008833: 5S ribosomal RNA [K01981]
  128008834: 5S ribosomal RNA [K01981]
  128008835: 5S ribosomal RNA [K01981]
  128008836: 5S ribosomal RNA [K01981]
  128008837: 5S ribosomal RNA [K01981]
  128008838: 5S ribosomal RNA [K01981]
  128008839: 5S ribosomal RNA [K01981]
  128008840: 5S ribosomal RNA [K01981]
  128008841: 5S ribosomal RNA [K01981]
  128008842: 5S ribosomal RNA [K01981]
  128008843: 5S ribosomal RNA [K01981]
  128008844: 5S ribosomal RNA [K01981]
  128008845: 5S ribosomal RNA [K01981]
  128008846: 5S ribosomal RNA [K01981]
  128008847: 5S ribosomal RNA [K01981]
  128008848: 5S ribosomal RNA [K01981]
  128008849: 5S ribosomal RNA [K01981]
